Organism: Staphylothermus marinus F1. Proteins placed by automatic annotation (unreviewed entries).

Sub-pathway: CoA from (R)-pantothenate
Step 3 of 5: phosphopantothenoylcysteine decarboxylase (EC 4.1.1.36); phosphopantothenate--cysteine ligase (CTP) (EC 6.3.2.5). Genes: coaBC (Smar_1378, A3DPA9)
  N-[(R)-4-phosphopantothenoyl]-L-cysteine + H(+) = (R)-4'-phosphopantetheine + CO2 [RHEA:16793]
  (R)-4'-phosphopantothenate + L-cysteine + CTP = N-[(R)-4-phosphopantothenoyl]-L-cysteine + CMP + diphosphate + H(+) [RHEA:19397]

Not placed at a step:
Member: 2-dehydropantoate 2-reductase (EC 1.1.1.169). Genes: Smar_1382 (A3DPB3)
  (R)-pantoate + NADP(+) = 2-dehydropantoate + NADPH + H(+) [RHEA:16233]
  (R)-pantoate + NAD(+) = 2-dehydropantoate + NADH + H(+) [RHEA:61292]
Member: 4-phosphopantoate--beta-alanine ligase (EC 6.3.2.36). Genes: Smar_1379 (A3DPB0)
  (R)-4-phosphopantoate + beta-alanine + ATP = (R)-4'-phosphopantothenate + AMP + diphosphate + H(+) [RHEA:27930]
Member: pantoate kinase (EC 2.7.1.169). Genes: Smar_1380 (A3DPB1)
  (R)-pantoate + ATP = (R)-4-phosphopantoate + ADP + H(+) [RHEA:28246]

Pathway: coenzyme A biosynthesis (cofactor biosynthesis) in Staphylothermus marinus F1.
